One subsystem of Path2Models BMID000000140519, a genome-scale metabolic model of Carnobacterium sp. (strain 17-4): 8 reactions and 10 genes.
The model assigns no subsystems; reactions are grouped by the KEGG pathway of their KEGG reaction, so a group may be only a fragment of its pathway. Arrows are two-way because the pipeline did not curate directions.

- 2 H(+) + succinate(2-) + NADPH <=> 4-oxobutanoate + H2O + NADP(+) in the intracellular. Succinate-semialdehyde:NADP+ oxidoreductase (EC 1.2.1.16, 1.2.1.79), encoded by CAR_c24520 or MetaCyc_GHHT_2452_MONOMER. KEGG R00714.
- 2 H(+) + NADH(2-) + succinate(2-) <=> 4-oxobutanoate + H2O + NAD(+) in the intracellular. Succinate-semialdehyde:NAD+ oxidoreductase (EC 1.2.1.16, 1.2.1.24), encoded by CAR_c24520. KEGG R00713.
- 3,4-dihydroxyphenylethyleneglycol + NAD(+) <=> H(+) + NADH(2-) + 3,4-dihydroxymandelaldehyde in the intracellular. 3,4-dihydroxyphenylethyleneglycol:NAD+ oxidoreductase (EC 1.1.1.1), encoded by CAR_c01200 or CAR_c01530 or CAR_c06980 or CAR_c23690 or MetaCyc_GHHT_698_MONOMER. KEGG R04880.
- H(+) + NADH(2-) + (4-hydroxyphenyl)acetaldehyde <=> 2-(4-hydroxyphenyl)ethanol + NAD(+) in the intracellular. 4-Hydroxyphenylethanol:NAD+ oxidoreductase (EC 1.1.1.1, 1.1.1.90), encoded by MetaCyc_GHHT_698_MONOMER. KEGG R04304.
- H(+) + CoA + p-Hydroxyphenylacetylglycine <=> glycine + 4-Hydroxyphenylacetyl-CoA in the intracellular. R04777 (EC 2.3.1.-), encoded by CAR_c04940 or CAR_c23360. KEGG R04777.
- 2-oxohept-3-enedioate + H2O <=> 4-hydroxy-2-ketopimelate in the intracellular. R04895 (EC 4.2.1.-), encoded by CAR_c20830. KEGG R04895, R06897.
- H2O + 2-Oxohept-3-enedioate <=> 4-hydroxy-2-ketopimelate in the intracellular. R04131 (EC 4.2.1.-), encoded by CAR_c20830. KEGG R04131, R04132.
- 2-oxoglutarate + L-tyrosine zwitterion <=> 3-(4-hydroxyphenyl)pyruvate + L-glutamate in the intracellular. L-tyrosine:2-oxoglutarate aminotransferase (EC 2.6.1.1, 2.6.1.5, 2.6.1.57, 2.6.1.9), no gene assigned. KEGG R00734.

Subsystem: Tyrosine metabolism